Valine, leucine and isoleucine degradation in unclassified Clostridiales 5 (metagenomic species pangenome msp_0976)
Subsystem of Gut microbiome atlas model msp_0976, a genome-scale metabolic model of unclassified Clostridiales 5 (metagenomic species pangenome msp_0976). It holds 10 reactions.
The model file names no subsystems; reactions are grouped by the subsystem or pathway that their identifiers have in BiGG, VMH, KEGG or MetaCyc, so a group may be only a fragment of its pathway.

- 2-Oxoglutarate + L-Leucine <-> L-Glutamate + 4MOP in the cytosol. L-Leucine:2-oxoglutarate aminotransferase (EC 2.6.1.42, 2.6.1.6, 2.6.1.67), no gene assigned.
- 2-Oxoglutarate + L-Valine <-> L-Glutamate + 3-Methyl-2-oxobutanoate in the cytosol. L-Valine:2-oxoglutarate aminotransferase (EC 2.6.1.42, 2.6.1.6), no gene assigned.
- 2-Oxoglutarate + L-Isoleucine <-> L-Glutamate + 3MOP in the cytosol. L-Isoleucine:2-oxoglutarate aminotransferase (EC 2.6.1.42), no gene assigned.
- TPP + H+ + 3MOP -> CO2 + 2-Methyl-1-hydroxybutyl-TPP in the cytosol. rxn07434 (EC 1.2.4.4), no gene assigned.
- Lipoamide + 2-Methyl-1-hydroxybutyl-TPP -> TPP + S-(2-Methylbutanoyl)-dihydrolipoamide-E in the cytosol. rxn07435 (EC 1.2.4.4), no gene assigned.
- TPP + H+ + 3-Methyl-2-oxobutanoate -> CO2 + 2-Methyl-1-hydroxypropyl-TPP in the cytosol. rxn07430 (EC 1.2.4.4), no gene assigned.
- Lipoamide + 2-Methyl-1-hydroxypropyl-TPP -> TPP + S-(2-Methylpropionyl)-dihydrolipoamide in the cytosol. rxn07431 (EC 1.2.4.4), no gene assigned.
- TPP + H+ + 4MOP -> CO2 + 3-Methyl-1-hydroxybutyl-TPP in the cytosol. rxn07432 (EC 1.2.4.4), no gene assigned.
- Lipoamide + 3-Methyl-1-hydroxybutyl-TPP -> TPP + S-(3-Methylbutanoyl)-dihydrolipoamide-E in the cytosol. rxn07433 (EC 1.2.4.4), no gene assigned.
- H2O + NAD + 3-Oxo-2-methylpropanoate -> NADH + 2 H+ + Methylmalonate in the cytosol. (S)-Methylmalonate semialdehyde:NAD+ oxidoreductase (EC 1.2.1.3), no gene assigned.